Organism: Cyphellophora europaea CBS 101466. Proteins placed by automatic annotation (unreviewed entries).

Member: galactokinase (EC 2.7.1.6). Genes: HMPREF1541_00278 (W2SDV8)
  alpha-D-galactose + ATP = alpha-D-galactose 1-phosphate + ADP + H(+) [RHEA:13553]
Member: UDP-glucose--hexose-1-phosphate uridylyltransferase (EC 2.7.7.12). Genes: HMPREF1541_01657 (W2S1P0)
  alpha-D-galactose 1-phosphate + UDP-alpha-D-glucose = alpha-D-glucose 1-phosphate + UDP-alpha-D-galactose [RHEA:13989]

Pathway: galactose metabolism (carbohydrate metabolism) in Cyphellophora europaea CBS 101466.
